One subsystem of AGORA2 Lachnospira pectinoschiza ERR1022401, a genome-scale metabolic model of Lachnospira pectinoschiza ERR1022401, version 2.01: 5 reactions and 10 genes.
Reactions are grouped by the subsystem they have in other AGORA2 strains.

- D-Glutamate <=> L-glutamate in the cytoplasm. glutamate racemase (EC 5.1.1.3), encoded by ERR1022401.contigs.RAST.CDS.2696. MetaNetX MNXR31606.
- ATP + L-glutamate + Ammonium => ADP + L-glutamine + H+ + phosphate in the cytoplasm. Glutamine Synthetase (EC 6.3.1.2), encoded by ERR1022401.contigs.RAST.CDS.559 or ERR1022401.contigs.RAST.CDS.1801. Rhea 16172; KEGG R00253; MetaNetX MNXR100024.
- L-glutamine + H2O => L-glutamate + Ammonium in the cytoplasm. glutaminase (EC 1.4.1.13, 1.4.7.1, 3.5.1.2, 3.5.1.38, 4.3.3.6, 6.3.4.2, 6.3.5.2, 6.3.5.4, 6.3.5.5), encoded by ERR1022401.contigs.RAST.CDS.1501. Rhea 15892; KEGG R00256; MetaNetX MNXR100030.
- L-glutamate + H2O + NADP+ <=> 2-Oxoglutarate + H+ + NADPH + Ammonium in the cytoplasm. glutamate dehydrogenase (NADP) (EC 1.4.1.4), encoded by ERR1022401.contigs.RAST.CDS.1447. MetaNetX MNXR82980.
- 2 L-glutamate + NADP+ <=> 2-Oxoglutarate + L-glutamine + H+ + NADPH in the cytoplasm. L-Glutamate:NADP+ oxidoreductase (transaminating) (EC 1.4.1.13), encoded by (ERR1022401.contigs.RAST.CDS.1661 or ERR1022401.contigs.RAST.CDS.404 or ERR1022401.contigs.RAST.CDS.2100) and (ERR1022401.contigs.RAST.CDS.671 or ERR1022401.contigs.RAST.CDS.1660). MetaNetX MNXR31609.

Genes: ERR1022401.contigs.RAST.CDS.559, ERR1022401.contigs.RAST.CDS.1801, ERR1022401.contigs.RAST.CDS.1447, ERR1022401.contigs.RAST.CDS.1501, ERR1022401.contigs.RAST.CDS.1661, ERR1022401.contigs.RAST.CDS.404, ERR1022401.contigs.RAST.CDS.2100, ERR1022401.contigs.RAST.CDS.671, ERR1022401.contigs.RAST.CDS.1660, ERR1022401.contigs.RAST.CDS.2696

Subsystem: Glutamate metabolism